Protein biosynthesis > aminoacyl-tRNA synthetase activities > methionine-tRNA ligase
Musa acuminata, MapMan bin assignment (PLAZA 5.0)

Identifier: 17.2.14
Parent bin: Protein biosynthesis > aminoacyl-tRNA synthetase activities

Genes assigned to this bin (4):
Ma04_g00140, Ma06_g09480, Ma06_g26620, Ma08_g31630
